Cysteine and methionine metabolism in Zhenpiania hominis
Subsystem of 2763644.3 (emmamglass/ProbioticsAndWomensHealth), a genome-scale metabolic model of Zhenpiania hominis. It holds 22 reactions and 30 genes.
The model file names no subsystems; reactions are grouped by the subsystem or pathway that their identifiers have in BiGG, VMH, KEGG or MetaCyc, so a group may be only a fragment of its pathway.
Identifiers like bpro:PMF13cell1_02571 are KEGG genes, often of other species, which seem to stand in for this genome's matching genes.

reaction | equation | compartment | EC | gene rule | PMID
5'-methylthioadenosine nucleosidase | 5-Methylthioadenosine + H2O ⇌ 5-Methylthio-D-ribose + Adenine | cytosol | 3.2.2.16, 3.2.2.9 | bpro:PMF13cell1_02571 | -
S-Adenosyl-L-homocysteine homocysteinylribohydrolase | H2O + S-Adenosyl-homocysteine ⇌ S-Ribosylhomocysteine + Adenine | cytosol | 3.2.2.9 | bpro:PMF13cell1_02571 | -
Serine Acetyltransferase | Acetyl-CoA + L-Serine ⇌ O-Acetyl-L-serine + CoA | cytosol | 2.3.1.30 | mrm:A7982_00174 or gfe:Gferi_17255 | -
Cysteine Synthase | H2S + O-Acetyl-L-serine → Acetate + L-Cysteine | cytosol | 2.5.1.47, 2.5.1.65 | ral:Rumal_1884 or rix:RO1_42310 or clb:Clo1100_3840 | -
CGT | L-Glutamate + Mercaptopyruvate ⇌ 2-Oxoglutarate + L-Cysteine | cytosol | 2.6.1.1, 2.6.1.3 | blab:EYS05_08500 or eat:EAT1b_3021 or euu:ADJ67_04400 | -
2-keto-4-methylthiobutyrate transamination | 4-methylthio 2-oxobutyrate + L-Glutamate ⇌ L-Methionine + 2-Oxoglutarate | cytosol | 2.6.1.5, 2.6.1.57 | amic:Ami3637_05245 or mdv:C5Q96_00430 | -
L-Cysteate:2-oxoglutarate aminotransferase | L-Cysteate + 2-Oxoglutarate ⇌ 3-Sulfopyruvate + L-Glutamate | cytosol | 2.6.1.1 | blab:EYS05_08500 or eat:EAT1b_3021 or euu:ADJ67_04400 | -
3-Sulfino-L-Alanine:2-Oxoglutarate Aminotransferase | 3-Sulfinoalanine + 2-Oxoglutarate ⇌ 3-Sulfinopyruvate + L-Glutamate | cytosol | 2.6.1.1 | blab:EYS05_08500 or eat:EAT1b_3021 or euu:ADJ67_04400 | -
5-Methyltetrahydrofolate:L-homocysteine S-methyltransferase | 5-Methyltetrahydrofolate + Homocysteine ⇌ L-Methionine + Tetrahydrofolate | cytosol | 2.1.1.13 | ral:Rumal_3726 or eel:EUBELI_01383 or daa:AKL17_2636 | -
L-Methionine methanethiol-lyase (deaminating) | H2O + L-Methionine → MTTL + NH3 + 2-Oxobutyrate | cytosol | 4.4.1.11 | psos:POS17_3652 or cbi:CLJ_B0032 | -
Methionine Adenosyltransferase | H2O + ATP + L-Methionine → Phosphate + PPi + S-Adenosyl-L-methionine + H+ | cytosol | 2.5.1.6 | amij:EQM06_11585 | -
DNA (cytosine-5-)-methyltransferase | DNA cytosine + S-Adenosyl-L-methionine ⇌ DNA 5-methylcytosine + S-Adenosyl-homocysteine + H+ | cytosol | 2.1.1.37 | sgq:SGLAD_v1c04160 or anr:Ana3638_05625 or ank:AnaeK_3948 or echg:FY206_05140 | -
ADENOSYLHOMOCYSTEINASE-RXN | H2O + S-Adenosyl-homocysteine ⇌ Homocysteine + Adenosine | cytosol | 3.3.1.1 | amic:Ami3637_06020 | -
L-Cysteine Hydrogen-Sulfide-Lyase (Deaminating; Pyruvate-Forming) | H2O + L-Cysteine → NH3 + Pyruvate + H+ + H2S | cytosol | 4.1.99.1, 4.4.1.1, 4.4.1.28 | rgn:RGna_03875 | -
L-Cystine L-Cysteine-Lyase (Deaminating) | L-Cystine + H2O ⇌ Thiocysteine + NH3 + Pyruvate | cytosol | 4.4.1.1, 4.4.1.8 | rgn:RGna_03875 | -
O-Acetyl-L-Homoserine:Hydrogen Sulfide S-(3-Amino-3-Carboxypropyl)Transferase | O-Acetyl-L-homoserine + H2S → Acetate + Homocysteine | cytosol | 2.5.1.49, 4.2.99.10 | bhf:C3V43_04760 or amij:EQM06_02395 | -
5-Methylthio-5-deoxy-D-ribose-1-phosphate ketol-isomerase | methylthioribose-1-phosphate ⇌ methylthioribulose-1-phosphate | cytosol | 5.3.1.23 | amij:EQM06_11935 | -
Homoserine O-Succinyltransferase | Succinyl-CoA + L-Homoserine → O-Succinyl-L-homoserine + CoA | cytosol | 2.3.1.46 | amij:EQM06_02390 or abut:Ami103574_04050 | -
Acetyl-CoA:L-homoserine O-acetyltransferase | Acetyl-CoA + L-Homoserine → CoA + O-Acetyl-L-homoserine | cytosol | 2.3.1.31 | amij:EQM06_02390 or abut:Ami103574_04050 | -
D-Cysteine Desulfhydrase | D-Cysteine + H2O → NH3 + Pyruvate + H+ + H2S | cytosol | 4.4.1.15 | carg:RSJ17_17485 | -
3-Mercaptolactate:NAD+ oxidoreductase | 3-Mercaptolactate + NAD ⇌ Mercaptopyruvate + NADH + H+ | cytosol | 1.1.1.27 | trm:JO41_06430 | -
Beta-cystathionase | (2R)-2-azaniumyl-4-{[(2R)-2-azaniumyl-2-carboxylatoethyl]sulfanyl}butanoate + H2O → NH3 + Pyruvate + Homocysteine | cytosol | 4.4.1.8 | rgn:RGna_03875 | -